Organism: Hydrogenispora ethanolica. Proteins placed by automatic annotation (unreviewed entries).

Sub-pathway: formate from pyruvate
Step 1 of 1: formate C-acetyltransferase (EC 2.3.1.54). Genes: EDC14_105011 (A0A4R1QSK3), EDC14_1004209 (A0A4R1S4X0)
  formate + acetyl-CoA = pyruvate + CoA [RHEA:11844]

Pathway: pyruvate fermentation (fermentation) in Hydrogenispora ethanolica.
